Organism: Brachypodium distachyon
Source: MapMan bin assignment (PLAZA 5.0)

Genes assigned to this bin (1):
- LOC100828938 (short integuments 2, mitochondrial)

MapMan bin: Protein biosynthesis > organelle machinery > mitochondrial ribosome > mitochondrial ribosome-associated proteins > ribosome biogenesis GTPase (SIN2)
Identifier: 17.7.1.3.3
Parent bin: Protein biosynthesis > organelle machinery > mitochondrial ribosome > mitochondrial ribosome-associated proteins
